Organism: Panicum hallii
Source: MapMan bin assignment (PLAZA 5.0)

Genes assigned to this bin (7):
Pahal.2G134400, Pahal.2G362900, Pahal.3G257200, Pahal.5G087800, Pahal.5G283600, Pahal.5G409400, Pahal.9G167500

MapMan bin: Solute transport > carrier-mediated transport > MFS superfamily > phosphate transporter (PHT4)
Identifier: 24.2.2.7
Parent bin: Solute transport > carrier-mediated transport > MFS superfamily
